L-phenylalanine biosynthesis in Limimonas halophila

Class: Amino-acid biosynthesis. Proteins placed by automatic annotation (unreviewed entries).

Sub-pathway: phenylpyruvate from prephenate
Step 1 of 1: prephenate dehydratase (EC 4.2.1.51). Genes: SAMN05216241_1134 (A0A1G7U9R3)
  prephenate + H(+) = 3-phenylpyruvate + CO2 + H2O [RHEA:21648]
